LPS O-antigen biosynthesis in Vibrio gazogenes DSM 21264 = NBRC 103151

Class: Bacterial outer membrane biogenesis. Proteins placed by automatic annotation (unreviewed entries).

Member: dTDP-4-dehydrorhamnose reductase (EC 1.1.1.133). Genes: SAMN02745781_03848 (A0A1M5GM36)
  dTDP-beta-L-rhamnose + NADP(+) = dTDP-4-dehydro-beta-L-rhamnose + NADPH + H(+) [RHEA:21796]
